A KEGG organism pathway
Organism: Sneathia vaginalis (Prokaryotes > Bacteria > Fusobacteriota > Sneathia)
The steps and any description are KEGG's general ones. This genome's genes are matched to them by orthology.

Reactions
L-Methionine => S-Adenosyl-L-methionine. Orthophosphate + Diphosphate + S-Adenosyl-L-methionine <=> ATP + L-Methionine + H2O (R00177, EC 2.5.1.6). Catalysed by S-adenosylmethionine synthetase: VC03_04775.
5'-Methylthioadenosine => S-Methyl-5-thio-D-ribose 1-phosphate. 5'-Methylthioadenosine + Orthophosphate <=> Adenine + S-Methyl-5-thio-D-ribose 1-phosphate (R01402, EC 2.4.2.28). Catalysed by purine-nucleoside/S-methyl-5'-thioadenosine phosphorylase / adenosine deaminase: VC03_03195.
L-Aspartate => 4-Phospho-L-aspartate. ATP + L-Aspartate <=> ADP + 4-Phospho-L-aspartate (R00480, EC 2.7.2.4). Catalysed by aspartate kinase: VC03_01440.
4-Phospho-L-aspartate => L-Aspartate 4-semialdehyde. L-Aspartate 4-semialdehyde + Orthophosphate + NADP+ <=> 4-Phospho-L-aspartate + NADPH + H+ (R02291, EC 1.2.1.11). Catalysed by aspartate-semialdehyde dehydrogenase: VC03_01455.
L-Cystathionine => L-Homocysteine. L-Cystathionine + H2O <=> L-Homocysteine + Ammonia + Pyruvate (R01286, EC 4.4.1.13). Catalysed by cysteine-S-conjugate beta-lyase: VC03_04285, VC03_04865.
L-Homocysteine => L-Methionine. 5-Methyltetrahydropteroyltri-L-glutamate + L-Homocysteine <=> Tetrahydropteroyltri-L-glutamate + L-Methionine (R04405, EC 2.1.1.14). Catalysed by 5-methyltetrahydropteroyltriglutamate--homocysteine methyltransferase: VC03_00165.
5'-Methylthioadenosine => 5'-S-Methyl-5'-thioinosine. 5'-Methylthioadenosine + H2O <=> 5'-S-Methyl-5'-thioinosine + Ammonia (R09660, EC 3.5.4.31). Catalysed by 5-methylthioadenosine/S-adenosylhomocysteine deaminase: VC03_05200.
S-Inosyl-L-homocysteine => S-Adenosyl-L-homocysteine. S-Adenosyl-L-homocysteine + H2O <=> S-Inosyl-L-homocysteine + Ammonia (R00193, EC 3.5.4.28). Catalysed by 5-methylthioadenosine/S-adenosylhomocysteine deaminase: VC03_05200.
L-Cysteine <=> Pyruvate. L-Cysteine + H2O <=> Hydrogen sulfide + Pyruvate + Ammonia (R00782, EC 4.4.1.13). Catalysed by cysteine-S-conjugate beta-lyase: VC03_04285, VC03_04865.
3-Sulfino-L-alanine => 3-Sulfinylpyruvate. 3-Sulfino-L-alanine + 2-Oxoglutarate <=> 3-Sulfinylpyruvate + L-Glutamate (R02619, EC 2.6.1.1). Catalysed by aspartate aminotransferase: VC03_01165.
Mercaptopyruvate => 3-Mercaptolactate. 3-Mercaptolactate + NAD+ <=> Mercaptopyruvate + NADH + H+ (R03104, EC 1.1.1.27). Catalysed by L-lactate dehydrogenase: VC03_02410.
L-Cysteine <=> Mercaptopyruvate. L-Cysteine + 2-Oxoglutarate <=> Mercaptopyruvate + Glutamate (R00896, EC 2.6.1.1). Catalysed by aspartate aminotransferase: VC03_01165.
L-Cysteate <=> 3-Sulfopyruvate. L-Cysteate + 2-Oxoglutarate <=> 3-Sulfopyruvate + L-Glutamate (R02433, EC 2.6.1.1). Catalysed by aspartate aminotransferase: VC03_01165.
L-Cystine => Thiocysteine. L-Cystine + H2O <=> Pyruvate + Ammonia + Thiocysteine (R02408, EC 4.4.1.13). Catalysed by cysteine-S-conjugate beta-lyase: VC03_04285, VC03_04865.
L-Serine => Dehydroalanine. L-Serine <=> Dehydroalanine + H2O (R00590, EC 4.3.1.17). Catalysed by L-serine dehydratase: VC03_06355.

Compounds on the reference map, across all species
S-Adenosyl-L-methionine; S-Adenosyl-L-homocysteine; Pyruvate; L-Alanine; L-Aspartate; Glutathione; Sulfate; L-Serine; L-Methionine; Sulfite; L-Cysteine; 2-Oxobutanoate; L-Homocysteine; 5'-Methylthioadenosine; 3-Phospho-D-glycerate; L-Homoserine; Hydrogen sulfide; Methanethiol; L-Aspartate 4-semialdehyde; L-Cystine; L-Cysteate; 3-Sulfino-L-alanine; D-Cysteine; Mercaptopyruvate; O-Acetyl-L-serine; O-Phospho-L-serine; O-Acetyl-L-homoserine; O-Phospho-L-homoserine; O-Succinyl-L-homoserine; S-Adenosylmethioninamine; 4-Methylthio-2-oxobutanoic acid; 1-Aminocyclopropane-1-carboxylate; L-Homocystine; Thiocysteine; Dehydroalanine; L-Cystathionine; (S)-2-Aminobutanoate; L-Methionine S-oxide; 4-Phospho-L-aspartate; 5-Methylthio-D-ribose; N-Formylmethionine; 3-Phosphonooxypyruvate; S-Inosyl-L-homocysteine; S-Ribosyl-L-homocysteine; S-Methyl-5-thio-D-ribose 1-phosphate; S-Methyl-5-thio-D-ribulose 1-phosphate; Nicotianamine; Aminoacyl-L-methionine; S-Glutathionyl-L-cysteine; 3-Sulfinylpyruvate; 3-Sulfopyruvate; 3-Mercaptolactate; S-Sulfo-L-cysteine; Ethylene; 3-(Methylthio)propanoate; Sulfur dioxide; 1-Deoxy-D-xylulose 5-phosphate; HSO3-; (S)-3-Sulfolactate; (2R)-3-Sulfolactate; 1,2-Dihydroxy-5-(methylthio)pent-1-en-3-one; 2,3-Diketo-5-methylthiopentyl-1-phosphate; 2-Hydroxy-3-keto-5-methylthiopentenyl-1-phosphate; N-Acyl-L-homoserine lactone; 5'-S-Methyl-5'-thioinosine; gamma-L-Glutamyl-L-2-aminobutyrate; Ophthalmate; S-Methyl-1-thio-D-xylulose 5-phosphate

This pathway is Cysteine and methionine metabolism - Sneathia vaginalis.
KEGG pathway sns00270
Class: Metabolism > Amino acid metabolism

Cysteine and methionine are sulfur-containing amino acids. Cysteine is synthesized from serine through different pathways in different organism groups. In bacteria and plants, cysteine is converted from serine (via acetylserine) by transfer of hydrogen sulfide. In animals, methionine-derived homocysteine is used as sulfur source and its condensation product with serine (cystathionine) is converted to cysteine. Cysteine is metabolized to pyruvate in multiple routes. Methionine is an essential amino acid, which animals cannot synthesize. In bacteria and plants, methionine is synthesized from aspartate. S-Adenosylmethionine (SAM), synthesized from methionine and ATP, is a methyl group donor in many important transfer reactions including DNA methylation for regulation of gene expression. SAM may also be used to regenerate methionine in the methionine salvage pathway.

Related pathways
Glycolysis / Gluconeogenesis; Alanine, aspartate and glutamate metabolism; Glycine, serine and threonine metabolism; Taurine and hypotaurine metabolism; Glutathione metabolism; Pyruvate metabolism; Propanoate metabolism; Pantothenate and CoA biosynthesis; Terpenoid backbone biosynthesis; Sulfur metabolism
